A KEGG organism pathway
Organism: Serratia proteamaculans (Prokaryotes > Bacteria > Enterobacteria > Serratia)
The steps and any description are KEGG's general ones. This genome's genes are matched to them by orthology.

## Reaction sequence 1
Step 1: L-Aspartate => 4-Phospho-L-aspartate. ATP + L-Aspartate <=> ADP + 4-Phospho-L-aspartate (R00480, EC 2.7.2.4). Catalysed by aspartate kinase: Spro_4479; bifunctional aspartokinase / homoserine dehydrogenase 1: Spro_0683; bifunctional aspartokinase / homoserine dehydrogenase 2: Spro_4785.
Step 2: 4-Phospho-L-aspartate => L-Aspartate 4-semialdehyde. L-Aspartate 4-semialdehyde + Orthophosphate + NADP+ <=> 4-Phospho-L-aspartate + NADPH + H+ (R02291, EC 1.2.1.11). Catalysed by aspartate-semialdehyde dehydrogenase: Spro_4648.
Step 3: L-Aspartate 4-semialdehyde <=> L-Homoserine. L-Homoserine + NAD+ <=> L-Aspartate 4-semialdehyde + NADH + H+ (R01773, EC 1.1.1.3). Catalysed by bifunctional aspartokinase / homoserine dehydrogenase 1: Spro_0683; bifunctional aspartokinase / homoserine dehydrogenase 2: Spro_4785. Alternatively: L-Homoserine + NADP+ <=> L-Aspartate 4-semialdehyde + NADPH + H+ (R01775, EC 1.1.1.3). Catalysed by bifunctional aspartokinase / homoserine dehydrogenase 1: Spro_0683; bifunctional aspartokinase / homoserine dehydrogenase 2: Spro_4785.
Step 4: L-Homoserine => O-Phospho-L-homoserine. ATP + L-Homoserine <=> ADP + O-Phospho-L-homoserine (R01771, EC 2.7.1.39). Catalysed by homoserine kinase: Spro_0684.
Step 5: O-Phospho-L-homoserine => L-Threonine. O-Phospho-L-homoserine + H2O <=> L-Threonine + Orthophosphate (R01466, EC 4.2.3.1). Catalysed by threonine synthase: Spro_0685.

## Reaction sequence 2
Step 1: 3-Phospho-D-glycerate <=> 3-Phosphonooxypyruvate. 3-Phospho-D-glycerate + NAD+ <=> 3-Phosphonooxypyruvate + NADH + H+ (R01513, EC 1.1.1.95). Catalysed by D-3-phosphoglycerate dehydrogenase / 2-oxoglutarate reductase: Spro_3923.
Step 2: 3-Phosphonooxypyruvate <=> O-Phospho-L-serine. O-Phospho-L-serine + 2-Oxoglutarate <=> 3-Phosphonooxypyruvate + L-Glutamate (R04173, EC 2.6.1.52). Catalysed by phosphoserine aminotransferase: Spro_1706.
Step 3: O-Phospho-L-serine => L-Serine. O-Phospho-L-serine + H2O <=> L-Serine + Orthophosphate (R00582, EC 3.1.3.3). Catalysed by phosphoserine phosphatase: Spro_0666.

## Reaction sequence 3
Step 1: Choline => Betaine aldehyde. Choline + Acceptor <=> Betaine aldehyde + Reduced acceptor (R01025, EC 1.1.99.1). Catalysed by choline dehydrogenase: Spro_1515.
Step 2: Betaine aldehyde => Betaine. Betaine aldehyde + NAD+ + H2O <=> Betaine + NADH + 2 H+ (R02565, EC 1.2.1.8). Catalysed by betaine-aldehyde dehydrogenase: Spro_1514, Spro_4623. Alternatively: Betaine aldehyde + NADP+ + H2O <=> Betaine + NADPH + 2 H+ (R02566, EC 1.2.1.8). Catalysed by betaine-aldehyde dehydrogenase: Spro_1514, Spro_4623.

## Reaction sequence 4
Step 1: Glycine + Lipoylprotein <=> [Protein]-S8-aminomethyldihydrolipoyllysine + CO2 (R03425, EC 1.4.4.2). Catalysed by glycine cleavage system P protein (glycine dehydrogenase): Spro_3914.
Step 2: [Protein]-S8-aminomethyldihydrolipoyllysine + Tetrahydrofolate <=> Dihydrolipoylprotein + 5,10-Methylenetetrahydrofolate + Ammonia (R04125, EC 2.1.2.10). Catalysed by glycine cleavage system T protein (aminomethyltransferase): Spro_3916.
Step 3: Dihydrolipoylprotein => Lipoylprotein. Dihydrolipoylprotein + NAD+ <=> Lipoylprotein + NADH + H+ (R03815, EC 1.8.1.4). Catalysed by dihydrolipoyl dehydrogenase: Spro_4009, Spro_4777.
Step 4: From the substrate of step 2: Glycine + Tetrahydrofolate => Ammonia + 5,10-Methylenetetrahydrofolate. Glycine + Tetrahydrofolate + NAD+ <=> 5,10-Methylenetetrahydrofolate + Ammonia + CO2 + NADH + H+ (R01221, EC 1.4.1.27). Catalysed by glycine cleavage system P protein (glycine dehydrogenase): Spro_3914; dihydrolipoyl dehydrogenase: Spro_4009, Spro_4777; glycine cleavage system T protein (aminomethyltransferase): Spro_3916; glycine cleavage system H protein: Spro_3915.

## Reaction sequence 5
Step 1: L-Serine + L-Homocysteine => L-Cystathionine. L-Serine + L-Homocysteine <=> L-Cystathionine + H2O (R01290, EC 4.2.1.22). Catalysed by cystathionine beta-synthase: Spro_1627.
Step 2: L-Cystathionine <=> L-Cysteine. L-Cystathionine + H2O <=> L-Cysteine + Ammonia + 2-Oxobutanoate (R01001, EC 4.4.1.1). Catalysed by cystathionine gamma-lyase: Spro_1626.

## Further reactions
L-Aspartate 4-semialdehyde => L-2,4-Diaminobutanoate. L-Glutamate + L-Aspartate 4-semialdehyde <=> 2-Oxoglutarate + L-2,4-Diaminobutanoate (R06977, EC 2.6.1.76). Catalysed by diaminobutyrate-2-oxoglutarate transaminase: Spro_2419.
Glycine <=> L-Serine. 5,10-Methylenetetrahydrofolate + Glycine + H2O <=> Tetrahydrofolate + L-Serine (R00945, EC 2.1.2.1). Catalysed by glycine hydroxymethyltransferase: Spro_3638.
L-Serine => Pyruvate. L-Serine <=> Pyruvate + Ammonia (R00220, EC 4.3.1.17, 4.3.1.19). Catalysed by L-serine dehydratase: Spro_1629, Spro_2810; threonine dehydratase: Spro_0037, Spro_1638, Spro_4756.
L-2,4-Diaminobutanoate => 1,3-Diaminopropane. L-2,4-Diaminobutanoate <=> 1,3-Diaminopropane + CO2 (R07650, EC 4.1.1.86). Catalysed by L-2,4-diaminobutyrate decarboxylase: Spro_2418.
L-Threonine <=> Glycine. L-Threonine <=> Glycine + Acetaldehyde (R00751, EC 4.1.2.48). Catalysed by threonine aldolase: Spro_1663.
Glycine <=> L-2-Amino-3-oxobutanoic acid. Acetyl-CoA + Glycine <=> CoA + L-2-Amino-3-oxobutanoic acid (R00371, EC 2.3.1.29). Catalysed by glycine C-acetyltransferase: Spro_4824.
Glycine => 5-Aminolevulinate. Succinyl-CoA + Glycine <=> 5-Aminolevulinate + CoA + CO2 (R00830, EC 2.3.1.37). Catalysed by 5-aminolevulinate synthase: Spro_1830.
Glycine <=> L-Allothreonine. L-Allothreonine <=> Glycine + Acetaldehyde (R06171, EC 4.1.2.48). Catalysed by threonine aldolase: Spro_1663.
L-Allothreonine => L-2-Amino-3-oxobutanoic acid. L-Allothreonine + NADP+ <=> L-2-Amino-3-oxobutanoic acid + NADPH + H+ (R10851, EC 1.1.1.381). Catalysed by 3-hydroxy acid dehydrogenase / malonic semialdehyde reductase: Spro_2290.
L-Threonine => 2-Oxobutanoate. L-Threonine <=> 2-Oxobutanoate + Ammonia (R00996, EC 4.3.1.19). Catalysed by threonine dehydratase: Spro_0037, Spro_1638, Spro_4756.
L-Threonine => L-2-Amino-3-oxobutanoic acid. L-Threonine + NAD+ <=> L-2-Amino-3-oxobutanoic acid + NADH + H+ (R01465, EC 1.1.1.103). Catalysed by threonine 3-dehydrogenase: Spro_4823.
L-Serine <=> D-Serine (R00589, EC 5.1.1.10). Catalysed by amino-acid racemase: Spro_3409.
D-Serine <=> Pyruvate. D-Serine <=> Pyruvate + Ammonia (R00221, EC 4.3.1.18). Catalysed by D-serine dehydratase: Spro_2515.
L-Serine => L-Cysteine. L-Serine + Hydrogen sulfide <=> L-Cysteine + H2O (R00891, EC 4.2.1.22). Catalysed by cystathionine beta-synthase: Spro_1627.
L-Serine => Phosphatidylserine. CDP-diacylglycerol + L-Serine <=> CMP + Phosphatidylserine (R01800, EC 2.7.8.8). Catalysed by CDP-diacylglycerol---serine O-phosphatidyltransferase: Spro_3749.
L-Serine => L-Tryptophan. L-Serine + Indoleglycerol phosphate <=> L-Tryptophan + D-Glyceraldehyde 3-phosphate + H2O (R02722, EC 4.2.1.20). Catalysed by tryptophan synthase alpha chain: Spro_2672; tryptophan synthase beta chain: Spro_2671.
D-Glycerate <=> Hydroxypyruvate. D-Glycerate + NAD+ <=> Hydroxypyruvate + NADH + H+ (R01388, EC 1.1.1.81). Catalysed by glyoxylate/hydroxypyruvate/2-ketogluconate reductase: Spro_0057; glyoxylate/hydroxypyruvate reductase: Spro_1933.
D-Glycerate <=> Hydroxypyruvate. D-Glycerate + NADP+ <=> Hydroxypyruvate + NADPH + H+ (R01392, EC 1.1.1.79, 1.1.1.81). Catalysed by glyoxylate/hydroxypyruvate/2-ketogluconate reductase: Spro_0057; glyoxylate/hydroxypyruvate reductase: Spro_1933.
D-Glycerate => 2-Phospho-D-glycerate. D-Glycerate + ATP <=> 2-Phospho-D-glycerate + ADP (R08572, EC 2.7.1.165). Catalysed by glycerate 2-kinase: Spro_1142.
2-Phospho-D-glycerate <=> 3-Phospho-D-glycerate (R01518, EC 5.4.2.11, 5.4.2.12). Catalysed by 2,3-bisphosphoglycerate-dependent phosphoglycerate mutase: Spro_1288; 2,3-bisphosphoglycerate-independent phosphoglycerate mutase: Spro_4819; 2,3-bisphosphoglycerate-dependent phosphoglycerate mutase: Spro_0678.

This pathway is Glycine, serine and threonine metabolism - Serratia proteamaculans.
KEGG pathway spe00260
Class: Metabolism > Amino acid metabolism

Serine is derived from 3-phospho-D-glycerate, an intermediate of glycolysis, and glycine is derived from serine. Threonine is an essential amino acid, which animals cannot synthesize. In bacteria and plants, threonine is derived from aspartate.

## Modules complete in this genome
Serine biosynthesis, glycerate-3P => serine (M00020)
Cysteine biosynthesis, homocysteine + serine => cysteine (M00338)
Threonine biosynthesis, aspartate => homoserine => threonine (M00018)
Betaine biosynthesis, choline => betaine (M00555)
Glycine cleavage system (M00621)
